Organism: Pseudarthrobacter chlorophenolicus A6, genome GCF_000022025.1 (Actinomycetota); 7 of 7 orthologous groups of one pathway present.

- SsuD, Pyrimidine monooxygenase RutA (COG2141; EC 1.14.99.46): ACHL_RS00445 (WP_012630826.1, 355 aa), ACHL_RS01445 (WP_015935519.1, 448 aa), ACHL_RS01450 (WP_043794331.1, 364 aa), ACHL_RS01455 (WP_015935521.1, 475 aa), ACHL_RS11565 (WP_015937467.1, 369 aa), ACHL_RS12565 (WP_015937663.1, 367 aa), ACHL_RS12845 (WP_015937718.1, 350 aa), ACHL_RS16235 (WP_015938387.1, 344 aa), ACHL_RS16495 (WP_015938437.1, 459 aa), ACHL_RS16500 (WP_015938438.1, 474 aa), ACHL_RS17730 (WP_015938689.1, 378 aa), ACHL_RS18440 (WP_015938830.1, 330 aa), ACHL_RS18550 (WP_015938853.1, 457 aa), ACHL_RS18555 (WP_015938854.1, 356 aa), ACHL_RS18565 (WP_015938856.1, 377 aa)
  (1) uracil + FMNH2 + NADH + O2 = (Z)-3-ureidoacrylate + FMN + NAD(+) + H2O + H(+). (2) thymine + FMNH2 + NADH + O2 = (Z)-2-methylureidoacrylate + FMN + NAD(+) + H2O + H(+)
- PncA, Ureidoacrylate amidohydrolase (COG1335; EC 3.5.1.110): ACHL_RS11720 (WP_015937498.1, 207 aa)
  (1) (Z)-3-ureidoacrylate + H2O + H(+) = (Z)-3-aminoacrylate + NH4(+) + CO2. (2) (Z)-2-methylureidoacrylate + H2O + H(+) = (Z)-2-methylaminoacrylate + NH4(+) + CO2
- RidA, Enamine deaminase RidA (COG0251; EC 3.5.99.10): ACHL_RS06765 (WP_015936558.1, 126 aa), ACHL_RS15960 (WP_015938334.1, 177 aa)
  (1) 2-iminobutanoate + H2O = 2-oxobutanoate + NH4(+). (2) 2-iminopropanoate + H2O = pyruvate + NH4(+)
- NfnB, Malonic semialdehyde reductase (COG0778; EC 1.1.1.298): ACHL_RS01320 (WP_012631002.1, 201 aa)
  3-hydroxypropanoate + NADP(+) = 3-oxopropanoate + NADPH + H(+)
- YdfG, 3-hydroxy acid dehydrogenase (COG4221; 1.1.1.298;EC 1.1.1.381): ACHL_RS02320 (WP_015935695.1, 251 aa), ACHL_RS02840 (WP_015935797.1, 233 aa), ACHL_RS08325 (WP_015936859.1, 244 aa), ACHL_RS10855 (WP_015937339.1, 253 aa)
  3-hydroxypropanoate + NADP(+) = 3-oxopropanoate + NADPH + H(+); L-allo-threonine + NADP(+) = aminoacetone + CO2 + NADPH
- RutF, NADH-flavin reductase (COG1853; EC 1.5.1.42): ACHL_RS00410 (WP_012630819.1, 316 aa), ACHL_RS07985 (WP_015936791.1, 166 aa), ACHL_RS08715 (WP_015936926.1, 190 aa), ACHL_RS08985 (WP_015936980.1, 170 aa), ACHL_RS22940 (WP_012623561.1, 259 aa), ACHL_RS23455 (WP_015938687.1, 404 aa)
  FMNH2 + NAD(+) = FMN + NADH + 2 H(+)
- UraA, Xanthine/uracil permease (COG2233): ACHL_RS01315 (WP_012631001.1, 450 aa), ACHL_RS16115 (WP_015938364.1, 501 aa)

Pathway or system: Pyrimidine degradation.
